Organism: Roseovarius spongiae. Proteins placed by automatic annotation (unreviewed entries).

Sub-pathway: L-glutamate from L-proline
Step 2 of 2: L-glutamate gamma-semialdehyde dehydrogenase (EC 1.2.1.88); proline dehydrogenase (EC 1.5.5.2). Genes: putA (D6850_13330, A0A3A8AVC9)
  L-glutamate 5-semialdehyde + NAD(+) + H2O = L-glutamate + NADH + 2 H(+) [RHEA:30235]
  L-proline + a quinone = (S)-1-pyrroline-5-carboxylate + a quinol + H(+) [RHEA:23784]

Pathway: L-proline degradation into L-glutamate (amino-acid degradation) in Roseovarius spongiae.
